Aryl hydrocarbon receptor signalling

Organism: Xenopus tropicalis
Source: Reactome R-XTR-8937144; GO: xenobiotic metabolic process (GO:0006805)

Inferred computationally, by protein orthology, from the curated human pathway; names of forms and residue numbers follow that pathway's proteins.

Part of: Phase I - Functionalization of compounds

References, PMID: 16972786, 18540824, 18848529

Steps (the source gives no order; links and order are inferred where one step's product is used by another):

Step 1. AHR:2xHSP90:AIP:PTGES3 binds TCDD
Reaction: TCDD + AHR:2xHSP90AB1:AIP:PTGES3 → AHR:TCDD:2xHSP90AB1:AIP:PTGES3
Takes place in: cytosol
Enzyme or catalyst: AHR:2xHSP90AB1:AIP:PTGES3, nuclear receptor activity (active unit: AHR)
Where:
  TCDD = 2,3,7,8-tetrachlorodibenzodioxine
  AHR:2xHSP90AB1:AIP:PTGES3 = complex of PTGES3, 2 hsp90ab1, Ghost homologue of AIP, AHR
  AHR:TCDD:2xHSP90AB1:AIP:PTGES3 = complex of TCDD, AHR:2xHSP90AB1:AIP:PTGES3
References, PMID: 18540824, 7961644, 12573486, 9447995, 22759865, 11274138
Leads to: step 2

Step 2. AHR:TCDD:2xHSP90AB1:AIP:PTGES3 translocates from cytosol to nucleoplasm
Reaction: AHR:TCDD:2xHSP90AB1:AIP:PTGES3 [cytosol] → AHR:TCDD:2xHSP90AB1:AIP:PTGES3 [nucleoplasm]
Enzyme or catalyst: AHR:TCDD:2xHSP90AB1:AIP:PTGES3 [cytosol], nuclear receptor activity (active unit: AHR)
References, PMID: 18540824, 11259606

Step 3. AHR:TCDD binds ARNT
Reaction: AHR:TCDD + ARNT, ARNT2 → AHR:TCDD:ARNT
Takes place in: nucleoplasm
Enzyme or catalyst: ARNT, ARNT2, DNA-binding transcription activator activity, RNA polymerase II-specific
Where:
  AHR:TCDD = complex of TCDD, AHR
  ARNT, ARNT2 = any of ARNT, ARNT2
  AHR:TCDD:ARNT = complex of AHR:TCDD, ARNT, ARNT2
References, PMID: 10409767

Step 4. AHRR binds ARNT
Reaction: AHRR + ARNT, ARNT2 → AHRR:ARNT
Takes place in: nucleoplasm
Enzyme or catalyst: AHRR, DNA-binding transcription repressor activity, RNA polymerase II-specific
Where:
  AHRR:ARNT = complex of AHRR, ARNT, ARNT2
References, PMID: 18000031, 17980155, 18848529

Genes (6): ahr, ahrr, arnt, arnt2, hsp90ab1, ptges3